Biotin biosynthesis in Targowskia paracuniculus

Class: Cofactor biosynthesis. Proteins placed by automatic annotation (unreviewed entries).

Sub-pathway: biotin from 7,8-diaminononanoate
Step 1 of 2: dethiobiotin synthase (EC 6.3.3.3). Genes: bioD (B0187_05570, A0A1T0AS66)
  (7R,8S)-7,8-diammoniononanoate + CO2 + ATP = (4R,5S)-dethiobiotin + ADP + phosphate + 3 H(+) [RHEA:15805]
Step 2 of 2: biotin synthase (EC 2.8.1.6). Genes: bioB (B0187_08860, A0A1T0AQR1)
  (4R,5S)-dethiobiotin + (sulfur carrier)-SH + 2 reduced [2Fe-2S]-[ferredoxin] + 2 S-adenosyl-L-methionine = (sulfur carrier)-H + biotin + 2 5'-deoxyadenosine + 2 L-methionine + 2 oxidized [2Fe-2S]-[ferredoxin] [RHEA:22060]
